Organism: Bos taurus

Inferred computationally, by protein orthology, from the curated human pathway; names of forms and residue numbers follow that pathway's proteins.

Steps (the source gives no order):

Reaction 1: Ca2+ influx into the post-synaptic cell
Ca2+ [extracellular region] -> Ca2+ [cytosol]
Enzyme or catalyst: Gly,D-Ser:L-Glu:GRIN1:GRIN2 NMDA receptors [plasma membrane], excitatory extracellular ligand-gated monoatomic ion channel activity
Inhibitors (-): Ifenprodil [extracellular region]
Where:
  Gly,D-Ser:L-Glu:GRIN1:GRIN2 NMDA receptors = complex of 2 L-Glu, GRIN1:GRIN2 NMDA receptors:PSD proteins, 2 Gly,D-Ser
  L-Glu = L-glutamate(1-)
  GRIN1:GRIN2 NMDA receptors:PSD proteins = complex of CaMKII dodecamer, A0A3Q1MGB1, GRIN1:GRIN2 NMDA receptors:DLG4:DLG1,DLG2,DLG3,DLG4:NEFL:ACTN2
  CaMKII dodecamer = complex of 12 CAMK2A,CAMK2B,(CAMK2D,CAMK2G)
  CAMK2A,CAMK2B,(CAMK2D,CAMK2G) = any of CAMK2B, CAMK2D, A0A3Q1M066
  GRIN1:GRIN2 NMDA receptors:DLG4:DLG1,DLG2,DLG3,DLG4:NEFL:ACTN2 = complex of GRIN1:GRIN2 NMDA receptors:DLG4:DLG1,DLG2,DLG3,DLG4:NEFL, ACTN2 homodimer
  GRIN1:GRIN2 NMDA receptors:DLG4:DLG1,DLG2,DLG3,DLG4:NEFL = complex of NEFL, GRIN1:GRIN2 NMDA receptors:DLG4:DLG1,DLG2,DLG3,DLG4
  GRIN1:GRIN2 NMDA receptors:DLG4:DLG1,DLG2,DLG3,DLG4 = complex of DLG1,DLG2,DLG3,DLG4, Ghost homologue of GRIN1:GRIN2 NMDA receptors, DLG4
  DLG1,DLG2,DLG3,DLG4 = any of DLG1 homotetramer, DLG3, DLG4
  DLG1 homotetramer = complex of 4 DLG1
  ACTN2 homodimer = complex of 2 ACTN2
  Gly,D-Ser = any of Gly, D-Ser
  Gly = glycine zwitterion
  D-Ser = D-serine zwitterion
  Ifenprodil = ifenprodil [Guide to Pharmacology:5472]
PMID: 22510460, 12815021, 22343826

Reaction 2: Membrane depolarization upon activation of Ca impermeable AMPA receptors
Na+ [extracellular region] -> Na+ [cytosol]
Enzyme or catalyst: Ca impermeable AMPA receptor ligand complex [plasma membrane], excitatory extracellular ligand-gated monoatomic ion channel activity
Activators (+): Gly,D-Ser:L-Glu:GRIN1:GRIN2B NMDA receptors:p-T286-CaMKII dodecamer:CALM1:4xCa2+ [plasma membrane]
Where:
  Ca impermeable AMPA receptor ligand complex = complex of Ca impermeable AMPA receptors, L-Glu
  Ca impermeable AMPA receptors = any of AMPA receptors containing GluR1 and GluR2, AMPA receptors containing GluR2 (homomers)
  AMPA receptors containing GluR1 and GluR2 = complex of 2 GRIA1, 2 GRIA2
  AMPA receptors containing GluR2 (homomers) = complex of 4 GRIA2
  Gly,D-Ser:L-Glu:GRIN1:GRIN2B NMDA receptors:p-T286-CaMKII dodecamer:CALM1:4xCa2+ = complex of Gly,D-Ser:L-Glu:GRIN1:GRIN2B NMDA receptors, p-T286-CaMKII dodecamer:CALM1:4xCa2+
  Gly,D-Ser:L-Glu:GRIN1:GRIN2B NMDA receptors = complex of GRIN1:GRIN2B NMDA receptors:PSD proteins, 2 L-Glu, 2 Gly,D-Ser
  GRIN1:GRIN2B NMDA receptors:PSD proteins = complex of CaMKII dodecamer, A0A3Q1MGB1, GRIN1:GRIN2B NMDA receptors:DLG4:DLG1,DLG2,DLG3,DLG4:NEFL:ACTN2
  GRIN1:GRIN2B NMDA receptors:DLG4:DLG1,DLG2,DLG3,DLG4:NEFL:ACTN2 = complex of GRIN1:GRIN2B NMDA receptors:DLG4:DLG1,DLG2,DLG3,DLG4:NEFL, ACTN2 homodimer
  GRIN1:GRIN2B NMDA receptors:DLG4:DLG1,DLG2,DLG3,DLG4:NEFL = complex of NEFL, GRIN1:GRIN2B NMDA receptors:DLG4:DLG1,DLG2,DLG3,DLG4
  GRIN1:GRIN2B NMDA receptors:DLG4:DLG1,DLG2,DLG3,DLG4 = complex of Ghost homologue of GRIN1:GRIN2B NMDA receptors, DLG1,DLG2,DLG3,DLG4, DLG4
  p-T286-CaMKII dodecamer:CALM1:4xCa2+ = complex of 12 CALM1:4xCa2+, p-T286-CaMKII dodecamer
  CALM1:4xCa2+ = complex of 4 Ca2+, A0A3Q1MR28
  p-T286-CaMKII dodecamer = complex of 12 p-T286-CAMK2A,p-T287-CAMK2B,(p-T287-CAMK2D,p-T287-CAMK2G)
  p-T286-CAMK2A,p-T287-CAMK2B,(p-T287-CAMK2D,p-T287-CAMK2G) = any of p-T287-CAMK2B, p-T287-CAMK2D, p-T287-CAMK2G homologue A0A3Q1M066
  p-T287-CAMK2B: with O-phospho-L-threonine at 287
  p-T287-CAMK2D: with O-phospho-L-threonine at 287
  p-T287-CAMK2G homologue A0A3Q1M066: with O-phospho-L-threonine at 287
PMID: 9648857

Participating genes (12): A0A3Q1M066, A0A3Q1MGB1, A0A3Q1MR28, ACTN2, CAMK2B, CAMK2D, DLG1, DLG3, DLG4, GRIA1, GRIA2, NEFL

These steps make up the pathway: Unblocking of NMDA receptors, glutamate binding and activation
Reactome R-BTA-438066; GO: regulation of NMDA receptor activity (GO:2000310)

Part of: Activation of NMDA receptors and postsynaptic events

PMID: 28303017, 23686171, 20716669